One subsystem of EMBL GEMs Paraburkholderia kururiensis subsp thiooxydans NBRC 107107, a genome-scale metabolic model of Paraburkholderia kururiensis subsp thiooxydans NBRC 107107: 7 reactions and 1 gene.
The model file names no subsystems; reactions are grouped by the subsystem or pathway that their identifiers have in BiGG, VMH, KEGG or MetaCyc, so a group may be only a fragment of its pathway.

1. FMN dependent monooxygenase  ethanesulfonate
   O2 + Ethanesulfonate + Flavin mononucleotide reduced -> Acetaldehyde + FMN + H+ + H2O + Sulfite  (cytosol)
   Genes: WP_042299095.1

2. FmnRD dependent monooxygenase  methanesulfonate
   Methanesulfonate + O2 + Flavin mononucleotide reduced -> Formaldehyde + FMN + H+ + H2O + Sulfite  (cytosol)
   Genes: WP_042299095.1

3. FMN dependent monooxygenase  butanesulfonate
   O2 + Butanesulfonate + Flavin mononucleotide reduced -> Butanal + FMN + H+ + H2O + Sulfite  (cytosol)
   Genes: WP_042299095.1

4. FMN dependent monooxygenase  hexanesulfonate
   O2 + Flavin mononucleotide reduced + Hexanesulfonate -> FMN + H+ + H2O + Sulfite + Hexanal  (cytosol)
   Genes: WP_042299095.1

5. FMN dependent monooxygenase  taurine
   O2 + Taurine + Flavin mononucleotide reduced -> FMN + H+ + H2O + Sulfite + Aminoacetaldehyde  (cytosol)
   Genes: WP_042299095.1

6. FMN dependent monooxygenase  sulfoacetate
   O2 + Flavin mononucleotide reduced + Sulfoacetate -> FMN + Glyoxylate + H+ + H2O + Sulfite  (cytosol)
   Genes: WP_042299095.1

7. FMN dependent monooxygenase  isethionate
   O2 + Flavin mononucleotide reduced + Isethionate -> FMN + Glycolaldehyde + H+ + H2O + Sulfite  (cytosol)
   Genes: WP_042299095.1

Subsystem: Phosphate and sulfur